Lyases: carbon-sulfur lyases (EC 4.4) in the metabolic network bigg_iYL1228 of Klebsiella pneumoniae subsp. pneumoniae (strain ATCC 700721 / MGH 78578)

- Lactoylglutathione lyase (LGTHL): methylglyoxal + glutathione => (R)-S-lactoylglutathione [cytoplasm]. Genes: KPN_01990. EC 4.4.1.5
- S-ribosylhomocysteine cleavage enzyme (RHCCE): S-Ribosyl-L-homocysteine => (S)-4,5-dihydroxypentane-2,3-dione + L-homocysteine [cytoplasm]. Genes: KPN_03018. EC 4.4.1.21
- Cystathionine b-lyase (CYSTL): L,L-cystathionine + H2O => L-homocysteine + pyruvate + NH4(+) [cytoplasm]. Genes: KPN_01511 or KPN_03428. EC 4.4.1.13
- Cystathionine g lyase (CYSTGL): L,L-cystathionine + H2O => 2-oxobutanoate + NH4(+) + L-cysteine [cytoplasm]. Genes: KPN_03410. EC 4.4.1.1
- D-cysteine desulfhydrase (CYSDDS): D-cysteine + H2O => hydrogen sulfide + H(+) + pyruvate + NH4(+) [cytoplasm]. Genes: KPN78578_23790. EC 4.4.1.15
- Cysteine Desulfhydrase (CYSDS): L-cysteine + H2O => hydrogen sulfide + H(+) + pyruvate + NH4(+) [cytoplasm]. Genes: KPN_03428. EC 4.4.1.28, 4.4.1.1, 4.4.1.13, 4.1.99.1
